A KEGG organism pathway
Organism: Methanotorris igneus (Prokaryotes > Archaea > Methanobacteriota > Methanotorris)
Genes are placed on KEGG's reference pathway by orthology. The organism may not use every step.
Only part of this genome's gene assignments is listed here.

Reaction sequence 1 (genes listed for only part of it)
1. IMP => N6-(1,2-Dicarboxyethyl)-AMP. Reaction R01135.
2. N6-(1,2-Dicarboxyethyl)-AMP => AMP. Reaction R01083.
3. AMP <=> ADP. ATP + AMP <=> 2 ADP (R00127, EC 2.7.4.3). Catalysed by adenylate kinase: Metig_0893.
4. ADP <=> ATP. ATP + NDP <=> ADP + Nucleoside triphosphate (R00331, EC 2.7.4.6). Catalysed by nucleoside-diphosphate kinase: Metig_1455.

Reaction sequence 2 (genes listed for only part of it)
1. IMP => Xanthosine 5'-phosphate. IMP + NAD+ + H2O <=> Xanthosine 5'-phosphate + NADH + H+ (R01130, EC 1.1.1.205). Catalysed by IMP dehydrogenase: Metig_1011.
2. Xanthosine 5'-phosphate => GMP. ATP + Xanthosine 5'-phosphate + Ammonia <=> AMP + Diphosphate + GMP (R01230, EC 6.3.5.2). Catalysed by GMP synthase (glutamine-hydrolysing): Metig_0476. Alternatively: ATP + Xanthosine 5'-phosphate + L-Glutamine + H2O <=> AMP + Diphosphate + GMP + L-Glutamate (R01231, EC 6.3.5.2). Catalysed by GMP synthase (glutamine-hydrolysing): Metig_0476.
3. GMP <=> GDP. Reaction R00332.
4. GDP <=> GTP. ATP + GDP <=> ADP + GTP (R00330, EC 2.7.4.6). Catalysed by nucleoside-diphosphate kinase: Metig_1455.

Further reactions
IMP => Inosine. IMP + H2O <=> Inosine + Orthophosphate (R01126, EC 3.1.3.5). Catalysed by 5'/3'-nucleotidase: Metig_0723.
AMP => Adenosine. AMP + H2O <=> Adenosine + Orthophosphate (R00183, EC 3.1.3.5). Catalysed by 5'/3'-nucleotidase: Metig_0723.
GMP => Guanosine. GMP + H2O <=> Guanosine + Orthophosphate (R01227, EC 3.1.3.5). Catalysed by 5'/3'-nucleotidase: Metig_0723.
dAMP <=> dADP. ATP + dAMP <=> ADP + dADP (R01547, EC 2.7.4.3). Catalysed by adenylate kinase: Metig_0893.
dADP <=> dATP. ATP + dADP <=> ADP + dATP (R01137, EC 2.7.4.6). Catalysed by nucleoside-diphosphate kinase: Metig_1455.
dAMP <=> Deoxyadenosine. dAMP + H2O <=> Deoxyadenosine + Orthophosphate (R02088, EC 3.1.3.5). Catalysed by 5'/3'-nucleotidase: Metig_0723.
AMP => Adenine. AMP + Orthophosphate <=> Adenine + D-Ribose 1,5-bisphosphate (R10836, EC 2.4.2.57). Catalysed by AMP phosphorylase: Metig_0832.
Inosine <=> IMP. ATP + Inosine <=> ADP + IMP (R01131, EC 2.7.1.73). Catalysed by nucleoside kinase: Metig_0129.
Xanthosine 5'-phosphate => Xanthosine. Xanthosine 5'-phosphate + H2O <=> Xanthosine + Orthophosphate (R02719, EC 3.1.3.5). Catalysed by 5'/3'-nucleotidase: Metig_0723.
ATP => dATP. ATP + Formate <=> dATP + CO2 + H2O (R11634, EC 1.1.98.6). Catalysed by ribonucleoside-triphosphate reductase (formate): Metig_0924.
GMP <=> Guanosine. ATP + Guanosine <=> ADP + GMP (R01228, EC 2.7.1.73). Catalysed by nucleoside kinase: Metig_0129.
dGDP <=> dGTP. ATP + dGDP <=> ADP + dGTP (R01857, EC 2.7.4.6). Catalysed by nucleoside-diphosphate kinase: Metig_1455.
dGMP <=> Deoxyguanosine. dGMP + H2O <=> Deoxyguanosine + Orthophosphate (R01968, EC 3.1.3.5). Catalysed by 5'/3'-nucleotidase: Metig_0723.
dZDP => dZTP. dZDP + ATP <=> dZTP + ADP (R12853, EC 2.7.4.6). Catalysed by nucleoside-diphosphate kinase: Metig_1455.
GTP => dGTP. GTP + Formate <=> dGTP + CO2 + H2O (R11633, EC 1.1.98.6). Catalysed by ribonucleoside-triphosphate reductase (formate): Metig_0924.
IDP <=> ITP. ATP + IDP <=> ADP + ITP (R00722, EC 2.7.4.6). Catalysed by nucleoside-diphosphate kinase: Metig_1455.
dIDP <=> dITP. ATP + dIDP <=> ADP + dITP (R03530, EC 2.7.4.6). Catalysed by nucleoside-diphosphate kinase: Metig_1455.
3'-AMP => Adenosine. 3'-AMP + H2O <=> Adenosine + Orthophosphate (R01562, EC 3.1.3.6). Catalysed by 5'/3'-nucleotidase: Metig_0723.
Guanosine 3'-phosphate => Guanosine. Guanosine 3'-phosphate + H2O <=> Guanosine + Orthophosphate (R02148, EC 3.1.3.6). Catalysed by 5'/3'-nucleotidase: Metig_0723.

The pathway described above: Purine metabolism - Methanotorris igneus
KEGG pathway mig00230
Class: Metabolism > Nucleotide metabolism

Modules complete in this genome
Adenine ribonucleotide biosynthesis, IMP => ADP,ATP (M00049)
Pentose bisphosphate pathway (nucleoside degradation), archaea, nucleoside/NMP => 3-PGA/glycerone phosphate (M00968)
